Pyruvate fermentation in Cellulosimicrobium funkei

Class: Fermentation. Proteins placed by automatic annotation (unreviewed entries).

Sub-pathway: formate from pyruvate
Step 1 of 1: formate C-acetyltransferase (EC 2.3.1.54). Genes: pflB (E1O70_05595, A0A4Y8R5Q0)
  formate + acetyl-CoA = pyruvate + CoA [RHEA:11844]
